L-valine biosynthesis in Dacryopinax primogenitus

Class: Amino-acid biosynthesis. Proteins placed by automatic annotation (unreviewed entries).

Sub-pathway: L-valine from pyruvate
Step 1 of 4: acetolactate synthase (EC 2.2.1.6). Genes: DACRYDRAFT_23122 (M5FT72)
  2 pyruvate + H(+) = (2S)-2-acetolactate + CO2 [RHEA:25249]
Step 2 of 4: ketol-acid reductoisomerase (NADP(+)) (EC 1.1.1.86); ketol-acid reductoisomerase [NAD(P)(+)] (EC 1.1.1.383). Genes: DACRYDRAFT_20481 (M5GG51)
  (2R)-2,3-dihydroxy-3-methylbutanoate + NADP(+) = (2S)-2-acetolactate + NADPH + H(+) [RHEA:22068]
  (2R,3R)-2,3-dihydroxy-3-methylpentanoate + NADP(+) = (S)-2-ethyl-2-hydroxy-3-oxobutanoate + NADPH + H(+) [RHEA:13493]
Step 3 of 4: dihydroxy-acid dehydratase (EC 4.2.1.9). Genes: DACRYDRAFT_77887 (M5FYA9), DACRYDRAFT_22169 (M5FZ36)
  (2R,3R)-2,3-dihydroxy-3-methylpentanoate = (S)-3-methyl-2-oxopentanoate + H2O [RHEA:27694]
  (2R)-2,3-dihydroxy-3-methylbutanoate = 3-methyl-2-oxobutanoate + H2O [RHEA:24809]

Not placed at a step:
Other members. Genes: DACRYDRAFT_25168 (M5FPY7)
